# Metabolism of xenobiotics by cytochrome P450 - Rhynchophorus ferrugineus (red palm weevil)
KEGG pathway rfg00980
Organism: Rhynchophorus ferrugineus (red palm weevil) (Eukaryotes > Animals > Insects > Coleoptera)
Genes are placed on KEGG's reference pathway by orthology. The organism may not use every step.
Class: Metabolism > Xenobiotics biodegradation and metabolism

## Reactions
* 1,2-Dihydronaphthalene-1,2-diol => Naphthalene-1,2-diol. 1,2-Dihydronaphthalene-1,2-diol + NADP+ <=> Naphthalene-1,2-diol + NADPH + H+ (R07015, EC 1.3.1.20). Catalysed by dihydrodiol dehydrogenase / D-xylose 1-dehydrogenase (NADP): 143205300.
* Chloral hydrate => Trichloroacetate. Chloral hydrate + NAD+ <=> Trichloroacetate + NADH + H+ (R07104, EC 1.2.1.5). Catalysed by aldehyde dehydrogenase (NAD(P)+): 143195071.
* Chloral hydrate => Trichloroethanol. Chloral hydrate + NADH + H+ <=> Trichloroethanol + NAD+ + H2O (R07105, EC 1.1.1.1). Catalysed by S-(hydroxymethyl)glutathione dehydrogenase / alcohol dehydrogenase: Fdh (143196628).
* Trichloroethanol <=> Trichloroethanol glucuronide. Trichloroethanol + UDP-glucuronate <=> Trichloroethanol glucuronide + UDP (R07106, EC 2.4.1.17). Catalysed by glucuronosyltransferase: 143204687.
* Links 4-(Methylnitrosamino)-1-(3-pyridyl)-1-butanol and 4-(Methylnitrosamino)-1-(3-pyridyl)-1-butanol glucuronide. 4-(Methylnitrosamino)-1-(3-pyridyl)-1-butanol + UDP-glucuronate <=> 4-(Methylnitrosamino)-1-(3-pyridyl)-1-butanol glucuronide + UDP (R09426, EC 2.4.1.17). Catalysed by glucuronosyltransferase: 143204687.
* Links 4-(Methylnitrosamino)-1-(3-pyridyl)-1-butanol and NNAL-N-glucuronide. 4-(Methylnitrosamino)-1-(3-pyridyl)-1-butanol + UDP-glucuronate <=> NNAL-N-glucuronide + UDP (R09427, EC 2.4.1.17). Catalysed by glucuronosyltransferase: 143204687.
